Pathway: Quorum sensing - Sedimentisphaera salicampi
KEGG pathway pbp02024
Organism: Sedimentisphaera salicampi (Prokaryotes > Bacteria > Planctomycetota > Sedimentisphaera)
The steps and any description are KEGG's general ones. This genome's genes are matched to them by orthology.
Class: Cellular Processes > Cellular community - prokaryotes

## Genes
trpE (STSP1_00754): Anthranilate synthase component 1 [K01657; EC 4.1.3.27]
pabA (STSP1_00755): Para-aminobenzoate synthase glutamine amidotransferase component II [K01658; EC 4.1.3.27]
aroF_1 (STSP1_00389): Phospho-2-dehydro-3-deoxyheptonate aldolase, Tyr-sensitive [K01626; EC 2.5.1.54]
STSP1_00731: Receptor family ligand binding region [K01999]
ribD (STSP1_01613): Riboflavin biosynthesis protein RibD [K11752; EC 3.5.4.26, 1.1.1.193]
ttgI (STSP1_00373): Toluene efflux pump outer membrane protein TtgI precursor [K18139]
ttgC (STSP1_01798): putative efflux pump outer membrane protein TtgC precursor [K18139]
appA (STSP1_02160): Oligopeptide-binding protein AppA precursor [K02035]
yejB (STSP1_00601): Inner membrane ABC transporter permease protein YejB [K02033]
oppC (STSP1_00602): Stage 0 sporulation protein KC [K02034]
oppD (STSP1_00196): Stage 0 sporulation protein KD [K02031]
oppF (STSP1_00195): Stage 0 sporulation protein KE [K02032]
yidC (STSP1_02296): Oxa1Ec [K03217]
STSP1_01764: bifunctional preprotein translocase subunit SecD/SecF [K12257]
STSP1_00985: preprotein translocase subunit SecE [K03073]
secG (STSP1_01846): Preprotein translocase band 1 subunit [K03075]
STSP1_02089: preprotein translocase subunit SecY [K03076]
STSP1_01763: preprotein translocase subunit YajC [K03210]
STSP1_01403: preprotein translocase subunit SecA [K03070; EC 7.4.2.8]
ftsY (STSP1_00099): Signal recognition particle receptor FtsY [K03110]
ffh (STSP1_00057): signal recognition particle protein [K03106; EC 3.6.5.4]
